# Protein biosynthesis > ribosome biogenesis > large ribosomal subunit (LSU) > LSU proteome > component RPL21

Organism: Calamus simplicifolius
Source: MapMan bin assignment (PLAZA 5.0)

Genes assigned to this bin (3):
- CALSI_Maker00025466
- CALSI_Maker00042393
- CALSI_Maker00047920

Identifier: 17.1.2.1.21
Parent bin: Protein biosynthesis > ribosome biogenesis > large ribosomal subunit (LSU) > LSU proteome
